# 2-Oxopent-4-enoate Metabolism (SMP0472331, PW493248)

Organism: Escherichia coli K-12
Category: Metabolite Pathway / Metabolic
Propagated by homology from SMP0001904

## Summary
The pathway starts with trans-cinnamate interacting with a hydrogen ion, an oxygen molecule, and a NADH through a cinnamate dioxygenase resulting in a NAD and a cis-3-(3-Carboxyethenyl)-3,5-cyclohexadiene-1,2-diol which then interact together through a 2,3-dihydroxy-2,3-dihydrophenylpropionate dehydrogenase resulting in the release of a hydrogen ion, an NADH molecule and a 2,3 dihydroxy-trans-cinnamate. The second way by which the 2,3 dihydroxy-trans-cinnamate is acquired is through a 3-hydroxy-trans-cinnamate interacting with a hydrogen ion, a NADH and an oxygen molecule through a 3-(3-hydroxyphenyl)propionate 2-hydroxylase resulting in the release of a NAD molecule, a water molecule and a 2,3-dihydroxy-trans-cinnamate. The compound 2,3 dihydroxy-trans-cinnamate then interacts with an oxygen molecule through a 2,3-dihydroxyphenylpropionate 1,2-dioxygenase resulting in a hydrogen ion and a 2-hydroxy-6-oxonona-2,4,7-triene-1,9-dioate. The latter compound then interacts with a water molecule through a 2-hydroxy-6-oxononatrienedioate hydrolase resulting in a release of a hydrogen ion, a fumarate molecule and (2Z)-2-hydroxypenta-2,4-dienoate. The latter compound reacts spontaneously to isomerize into a 2-oxopent-4-enoate. This compound is then hydrated through a 2-oxopent-4-enoate hydratase resulting in a 4-hydroxy-2-oxopentanoate. This compound then interacts with a 4-hydroxy-2-ketovalerate aldolase resulting in the release of a pyruvate, and an acetaldehyde. The acetaldehyde then interacts with a coenzyme A and a NAD molecule through a acetaldehyde dehydrogenase resulting in a hydrogen ion, a NADH and an acetyl-coa which can be incorporated into the TCA cycle

## Reactions among these elements
1. m-Coumaric acid + Hydrogen Ion + NADH + Oxygen => NAD + Water + 2-Hydroxy-3-(4-hydroxyphenyl)propenoic acid; catalyst: 3-(3-hydroxyphenyl)propionate 2-hydroxylase (mhpA)
2. 2-Hydroxy-3-(4-hydroxyphenyl)propenoic acid + Oxygen => Hydrogen Ion + 2-Hydroxy-6-ketononatrienedioate; catalyst: 2,3-dihydroxyphenylpropionate 1,2-dioxygenase (mhpB)
3. 2-Hydroxy-6-ketononatrienedioate + Water => Hydrogen Ion + Fumaric acid + 2-Hydroxy-2,4-pentadienoate; catalyst:  2-hydroxy-6-oxononatrienedioate hydrolase (mhpC)
4. 2-Hydroxy-2,4-pentadienoate => 2-oxopent-4-enoate
5. 2-oxopent-4-enoate => Water + 4-hydroxy-2-oxopentanoate; catalyst:  2-hydroxypentadienoate hydratase (mhpD)
6. 4-hydroxy-2-oxopentanoate => Pyruvic acid + Acetaldehyde; catalyst:  4-hydroxy-2-ketovalerate aldolase (mhpE)
7. Acetaldehyde + Coenzyme A + NAD => Hydrogen Ion + NADH + Acetyl-CoA; catalyst: acetaldehyde dehydrogenase 2 (mhpF)
8. 3-(3-Hydroxyphenyl)propanoic acid + NADH + Hydrogen Ion + Oxygen => 3-(2,3-dihydroxyphenyl)propanoate + NAD + Water; catalyst: 3-(3-hydroxyphenyl)propionate 2-hydroxylase (mhpA), 3-(3-hydroxy-phenyl)propionate/3-hydroxycinnamic acid hydroxylase (mhpA)
9. 3-(2,3-dihydroxyphenyl)propanoate + Oxygen => 2-Hydroxy-6-ketononadienedicarboxylate + Hydrogen Ion; catalyst: 2,3-dihydroxyphenylpropionate 1,2-dioxygenase (mhpB)
10. 2-Hydroxy-6-ketononadienedicarboxylate + Water => (2Z)-2-hydroxypenta-2,4-dienoate + Succinic acid + Hydrogen Ion; catalyst:  2-hydroxy-6-oxononatrienedioate hydrolase (mhpC)
11. (2Z)-2-hydroxypenta-2,4-dienoate => 2-oxopent-4-enoate
12. trans-Cinnamic acid + Hydrogen Ion + Oxygen + NADH => cis-3-(3-Carboxyethenyl)-3,5-cyclohexadiene-1,2-diol + NAD; catalyst: 3-phenylpropionate dioxygenase system (hcaC, hcaD, hcaF, hcaE)
13. NAD + cis-3-(3-Carboxyethenyl)-3,5-cyclohexadiene-1,2-diol => NADH + Hydrogen Ion + 2-Hydroxy-3-(4-hydroxyphenyl)propenoic acid; catalyst: 2,3-dihydroxy-2,3-dihydrophenylpropionate dehydrogenase (hcaB)

## Proteins
2,3-dihydroxyphenylpropionate/2,3-dihydroxicinnamic acid 1,2-dioxygenase (mhpB, P0ABR9); 3-phenylpropionate-dihydrodiol/cinnamic acid-dihydrodiol dehydrogenase (hcaB, P0CI31); 3-phenylpropionate/cinnamic acid dioxygenase ferredoxin subunit (hcaC, P0ABW0); 3-phenylpropionate/cinnamic acid dioxygenase ferredoxin--NAD(+) reductase component (hcaD, P77650); 3-phenylpropionate/cinnamic acid dioxygenase subunit beta (hcaF, Q47140); 3-phenylpropionate/cinnamic acid dioxygenase subunit alpha (hcaE, P0ABR5); 2-hydroxy-6-oxononadienedioate/2-hydroxy-6-oxononatrienedioate hydrolase (mhpC, P77044); 2-keto-4-pentenoate hydratase (mhpD, P77608); 4-hydroxy-2-oxovalerate aldolase (mhpE, P51020); Acetaldehyde dehydrogenase (mhpF, P77580); 3-(3-hydroxy-phenyl)propionate/3-hydroxycinnamic acid hydroxylase (mhpA, P77397)

## Compounds and other labels in the diagram
(2Z)-2-hydroxypenta-2,4-dienoate; 2-Hydroxy-2,4-pentadienoate; 2-Hydroxy-3-(4-hydroxyphenyl)propenoic acid; 2-Hydroxy-6-ketononadienedicarboxylate; 2-Hydroxy-6-ketononatrienedioate; 2-oxopent-4-enoate; 3-(2,3-dihydroxyphenyl)propanoate; 3-(3-Hydroxyphenyl)propanoic acid; 4-hydroxy-2-oxopentanoate; Acetaldehyde; Acetyl-CoA; cis-3-(3-Carboxyethenyl)-3,5-cyclohexadiene-1,2-diol; Coenzyme A; Fumaric acid; Hydrogen Ion; m-Coumaric acid; NAD; NADH; NAD  H+; Oxygen; Pyruvic acid; Succinic acid; trans-Cinnamic acid; Water

## References
PMID 8752345, PMID 9098055, PMID 9278503, PMID 9205837, PMID 16738553, PMID 9603882, PMID 9758851